Protein lipoylation via endogenous pathway in Pararobbsia alpina

Class: Protein modification. Proteins placed by automatic annotation (unreviewed entries).

Sub-pathway: protein N(6)-(lipoyl)lysine from octanoyl-[acyl-carrier-protein]
Step 1 of 2: lipoyl(octanoyl) transferase (EC 2.3.1.181). Genes: lipB (LMG28138_02669, A0A6S7CV10)
  octanoyl-[ACP] + L-lysyl-[protein] = N(6)-octanoyl-L-lysyl-[protein] + holo-[ACP] + H(+) [RHEA:17665]
Step 2 of 2: lipoyl synthase (EC 2.8.1.8). Genes: lipA (LMG28138_02668, A0A6S7BHK4)
  [[Fe-S] cluster scaffold protein carrying a second [4Fe-4S](2+) cluster] + N(6)-octanoyl-L-lysyl-[protein] + 2 oxidized [2Fe-2S]-[ferredoxin] + 2 S-adenosyl-L-methionine + 4 H(+) = [[Fe-S] cluster scaffold protein] + N(6)-[(R)-dihydrolipoyl]-L-lysyl-[protein] + 4 Fe(3+) + 2 hydrogen sulfide + 2 5'-deoxyadenosine + 2 L-methionine + 2 reduced [2Fe-2S]-[ferredoxin] [RHEA:16585]
